L-serine biosynthesis in Alternaria atra

Class: Amino-acid biosynthesis. Proteins placed by automatic annotation (unreviewed entries).

Sub-pathway: L-serine from 3-phospho-D-glycerate
Step 1 of 3: phosphoglycerate dehydrogenase (EC 1.1.1.95). Genes: ALTATR162_LOCUS999 (A0A8J2N152)
  (2R)-3-phosphoglycerate + NAD(+) = 3-phosphooxypyruvate + NADH + H(+) [RHEA:12641]
Step 1 of 3: phosphoglycerate dehydrogenase (EC 1.1.1.95); 2-oxoglutarate reductase (EC 1.1.1.399). Genes: ALTATR162_LOCUS11908 (A0A8J2IPK2)
  (2R)-3-phosphoglycerate + NAD(+) = 3-phosphooxypyruvate + NADH + H(+) [RHEA:12641]
  (R)-2-hydroxyglutarate + NAD(+) = 2-oxoglutarate + NADH + H(+) [RHEA:49612]
Step 2 of 3: phosphoserine transaminase (EC 2.6.1.52). Genes: ALTATR162_LOCUS3363 (A0A8J2HWQ2)
  O-phospho-L-serine + 2-oxoglutarate = 3-phosphooxypyruvate + L-glutamate [RHEA:14329]

Not placed at a step:
Other members. Genes: ALTATR162_LOCUS10203 (A0A8J2I9N8)
